Heme O biosynthesis in Rickettsia amblyommatis str. Ac/Pa

Class: Porphyrin-containing compound metabolism. Proteins placed by automatic annotation (unreviewed entries).

Sub-pathway: heme O from protoheme
Step 1 of 1: heme o synthase (EC 2.5.1.141). Genes: cyoE (APHACPA_0953, A0A0F3N2K3)
  heme b + (2E,6E)-farnesyl diphosphate + H2O = Fe(II)-heme o + diphosphate [RHEA:28070]
